Organism: Homo sapiens
Evidence: text mining, prediction, high-throughput screens or automatic expansion of pathway diagrams; not curated as such by hand

Text-mined or predicted regulation:
1. Transcription factors without a cited paper, each regulates transcription of [this gene product]: CCNT2, CEBPB, E2F1, EP300, GATA2, JUNB, MAFK, MYC, SMARCA4, SPI1, SRF, TAL1, TBP [ENCODE-distal]; CEBPA, FOS, FOXP1, HNF4A, TFAP2C [PAZAR, DoRothEA confidence D]; CTCF, EGR1, FOXA1, STAT1 [ENCODE-distal, PAZAR, DoRothEA confidence D]

Intercellular roles and location: intracellular, transmembrane, transmembrane predicted

Target: FMO5
Identifier: P49326
Protein name: Flavin-containing monooxygenase 5